Regulon: LOC103339953 targets
Species: Prunus mume
Database: PlantRegMap
Product: Homeodomain-like superfamily protein
Method: promoter motif matches that lie in conserved elements or pass the FunTFBS conservation filter

Targets with a functional binding site (FunTFBS) (3):
LOC103328686, LOC103336148, LOC103341310

Targets with a motif in a conserved element (30):
LOC103319023, LOC103319246, LOC103319944, LOC103320348, LOC103320731, LOC103321068, LOC103321397, LOC103322896, LOC103324353, LOC103324442, LOC103324541, LOC103325760, LOC103327349, LOC103328125, LOC103328230, LOC103329639, LOC103329674, LOC103331285, LOC103332312, LOC103332538, LOC103332632, LOC103335685, LOC103337153, LOC103338123, LOC103338927,
LOC103340815, LOC103341983, LOC103342942, LOC103343203, ndhB
